Fatty Acid Degradation in Erwinia oleae DAPP PG531
Subsystem of EMBL GEMs Erwinia oleae DAPP PG531, a genome-scale metabolic model of Erwinia oleae DAPP PG531. It holds 3 reactions and 4 genes.
The model file names no subsystems; reactions are grouped by the subsystem or pathway that their identifiers have in BiGG, VMH, KEGG or MetaCyc, so a group may be only a fragment of its pathway.

reaction | equation | compartment | EC | gene rule | PMID
ACOAD1: Acyl-CoA dehydrogenase (butanoyl-CoA) | Crotonoyl-CoA + H+ + NADH -> Butanoyl-CoA + NAD+ | cytosol | 1.3.99.2 | WP_034945532.1 or WP_034951103.1 | -
ACOAD2: Acyl-CoA dehydrogenase (hexanoyl-CoA) | H+ + Trans-Hex-2-enoyl-CoA + NADH -> Hexanoyl-CoA (n-C6:0CoA) + NAD+ | cytosol | 1.3.1.44 | WP_034945532.1 or WP_034949004.1 | -
FACOAL140: Fatty acid  CoA ligase  tetradecanoate | ATP + CoA + Tetradecanoate (n-C14:0) -> AMP + Diphosphate + Tetradecanoyl-CoA (n-C14:0CoA) | cytosol | - | WP_034914608.1 | -